(R)-pantothenate biosynthesis in Myxacorys almedinensis A

Class: Cofactor biosynthesis. Proteins placed by automatic annotation (unreviewed entries).

Sub-pathway: (R)-pantoate from 3-methyl-2-oxobutanoate
Step 1 of 2: 3-methyl-2-oxobutanoate hydroxymethyltransferase (EC 2.1.2.11). Genes: panB (GS601_06110, A0A8J7YYB6)
  (6R)-5,10-methylene-5,6,7,8-tetrahydrofolate + 3-methyl-2-oxobutanoate + H2O = 2-dehydropantoate + (6S)-5,6,7,8-tetrahydrofolate [RHEA:11824]

Sub-pathway: (R)-pantothenate from (R)-pantoate and beta-alanine
Step 1 of 1: pantoate--beta-alanine ligase (AMP-forming) (EC 6.3.2.1); (d)CMP kinase (EC 2.7.4.25). Genes: panC/cmk (GS601_06820, A0A8J7YYM5)
  (R)-pantoate + beta-alanine + ATP = (R)-pantothenate + AMP + diphosphate + H(+) [RHEA:10912]
  dCMP + ATP = dCDP + ADP [RHEA:25094]
  CMP + ATP = CDP + ADP [RHEA:11600]
